Organism: Pseudonocardia alni. Proteins placed by automatic annotation (unreviewed entries).

Member: glucose-1-phosphate adenylyltransferase (EC 2.7.7.27). Genes: glgC (HDA37_002166, A0A852W377)
  alpha-D-glucose 1-phosphate + ATP + H(+) = ADP-alpha-D-glucose + diphosphate [RHEA:12120]
Member: maltokinase (EC 2.7.1.175). Genes: HDA37_004191 (A0A852WDY3)
  D-maltose + ATP = alpha-maltose 1-phosphate + ADP + H(+) [RHEA:31915]
Other members. Genes: glgB (HDA37_004186, A0A852W992)

Pathway: glycogen biosynthesis (glycan biosynthesis) in Pseudonocardia alni.
